Pentose and glucuronate interconversion in Neorhodopirellula pilleata

Class: Carbohydrate metabolism. Proteins placed by automatic annotation (unreviewed entries).

Other members. Genes: Pla100_18150 (A0A5C6AQ47)
